Reactions with no subsystem in Postia placenta (strain ATCC 44394 / Madison 698-R)
Subsystem of Path2Models BMID000000140988, a genome-scale metabolic model of Postia placenta (strain ATCC 44394 / Madison 698-R). It holds 8 reactions and 12 genes.

1. O3-acetyl-L-serine:thiosulfate 2-amino-2-carboxyethyltransferase (reducing, L-cysteine-forming) (MNXR15807_i), EC 2.5.1.47, 2.5.1.49, 4.2.99.8
   H(+) + thioredoxin + trioxidosulfanidosulfate(1-) + O-acetyl-L-serine zwitterion <=> thioredoxin disulfide + acetate + L-cysteine zwitterion + HSO(3)(-)  (intracellular)
   Genes: POSPLDRAFT_89722 or POSPLDRAFT_22840
   KEGG R04859

2. citrate oxaloacetate-lyase (forming acetate from the pro-S carboxymethyl group of citrate) (MNXR1171_i), EC 4.1.3.6
   citrate <=> acetate + oxaloacetate  (intracellular)
   Genes: POSPLDRAFT_101506 or POSPLDRAFT_106430 or POSPLDRAFT_98960
   KEGG R00362

3. methanol:hydrogen-peroxide oxidoreductase (MNXR4427_i), EC 1.11.1.21, 1.11.1.6, 1.11.1.7
   2 H2O + formaldehyde <=> methanol + hydrogen peroxide  (intracellular)
   Genes: POSPLDRAFT_112060 or POSPLDRAFT_112311 or POSPLDRAFT_116667 or POSPLDRAFT_123169 or POSPLDRAFT_99098
   KEGG R00602

4. 3-methyl-2-oxobutanoate:[dihydrolipoyllysine-residue (2-methylpropanoyl)transferase] lipoyllysine 2-oxidoreductase (decarboxylating, acceptor-2-methylpropanoylating) (MNXR48459_i), EC 1.2.4.4
   H(+) + 3-methyl-2-oxobutanoate + Enzyme N6-(lipoyl)lysine <=> CO(2) + [Dihydrolipoyllysine-residue (2-methylpropanoyl)transferase] S-(2-methylpropanoyl)dihydrolipoyllysine  (intracellular)
   Genes: POSPLDRAFT_90867
   KEGG R01701

5. (S)-3-Methyl-2-oxopentanoate:[dihydrolipoyllysine-residue (2-methylpropanoyl)transferase] lipoyllysine 2-oxidoreductase (decarboxylating, acceptor-2-methylpropanoylating) (MNXR48658_i), EC 1.2.4.4
   H(+) + (S)-3-methyl-2-oxovalerate + Enzyme N6-(lipoyl)lysine <=> CO(2) + [Dihydrolipoyllysine-residue (2-methylpropanoyl)transferase] S-(2-methylbutanoyl)dihydrolipoyllysine  (intracellular)
   Genes: POSPLDRAFT_90867
   KEGG R04225

6. 4-methyl-2-oxopentanoate:[dihydrolipoyllysine-residue (2-methylpropanoyl)transferase] lipoyllysine 2-oxidoreductase (decarboxylating, acceptor-2-methylpropanoylating) (MNXR48460_i), EC 1.2.4.4
   H(+) + 4-methyl-2-oxopentanoate + Enzyme N6-(lipoyl)lysine <=> CO(2) + [Dihydrolipoyllysine-residue (2-methylpropanoyl)transferase] S-(3-methylbutanoyl)dihydrolipoyllysine  (intracellular)
   Genes: POSPLDRAFT_90867
   KEGG R01702

7. RXN-13158.c (MNXR5662_i), EC 1.1.1.85
   NAD(+) + (2R,3S)-3-isopropylmalate(2-) <=> NADH(2-) + CO(2) + 4-methyl-2-oxopentanoate  (intracellular)
   Genes: POSPLDRAFT_104910
   KEGG R10052

8. BIOMASS_REACTION
   glycine + L-tyrosine zwitterion + L-aspartate(1-) + L-lysinium(1+) + L-threonine zwitterion + L-isoleucine zwitterion + L-leucine zwitterion + L-valine zwitterion + L-argininium(1+) + L-asparagine zwitterion + glutamate(1-) + L-glutamine zwitterion + L-proline + L-histidine zwitterion + L-alanine zwitterion + L-serine + L-cysteine zwitterion + L-methionine zwitterion + L-phenylalanine + L-tryptophan zwitterion + AMP + GMP(3-) + CMP + UMP(2-) + dAMP + dGMP(2-) + dCMP(2-) + dTMP + glycogen + ATP => ADP + phosphate + biomass  (biomass)